# Cytoskeleton in muscle cells - Methylomonas denitrificans
KEGG pathway mdn04820
Organism: Methylomonas denitrificans (Prokaryotes > Bacteria > other Gammaproteobacteria > Methylomonas)
Genes are placed on KEGG's reference pathway by orthology. The organism may not use every step.
Class: Cellular Processes > Cell motility

Genes:
- JT25_001620: ATPase [K01539; EC 7.2.2.13]
- eno (JT25_015900): enolase [K01689; EC 4.2.1.11]
